Organism: Cenchrus purpureus
Source: MapMan bin assignment (PLAZA 5.0)

Genes assigned to this bin (4):
GWHGAORA003684, GWHGAORA032514, GWHGAORA043846, GWHGAORA044637

MapMan bin: Cellular respiration > oxidative phosphorylation > ATP synthase complex > membrane MF0 subcomplex > subunit g
Identifier: 2.4.6.1.5
Parent bin: Cellular respiration > oxidative phosphorylation > ATP synthase complex > membrane MF0 subcomplex
